Organism: Desulfosporosinus metallidurans. Proteins placed by automatic annotation (unreviewed entries).

Member: ribonucleoside-diphosphate reductase (EC 1.17.4.1). Genes: DSOL_3123 (A0A1Q8QSZ4)
  a 2'-deoxyribonucleoside 5'-diphosphate + [thioredoxin]-disulfide + H2O = a ribonucleoside 5'-diphosphate + [thioredoxin]-dithiol [RHEA:23252]

Pathway: DNA replication (genetic information processing) in Desulfosporosinus metallidurans.
